Heme O biosynthesis in Desulfofundulus salinus

Class: Porphyrin-containing compound metabolism. Proteins placed by automatic annotation (unreviewed entries).

Sub-pathway: heme O from protoheme
Step 1 of 1: heme o synthase (EC 2.5.1.141). Genes: ctaB (D7024_06360, A0A494X174)
  heme b + (2E,6E)-farnesyl diphosphate + H2O = Fe(II)-heme o + diphosphate [RHEA:28070]
